Oxidoreductases: acting on the CH-OH group of donors (EC 1.1) in the metabolic network seed_Seed243277_1 of Vibrio cholerae serotype O1 (strain ATCC 39315 / El Tor Inaba N16961)

- Glycolate:NAD+ oxidoreductase (rxn00512): NADH + H(+) + glyoxylate <=> NAD(+) + glycolate [cytoplasm]. EC 1.1.1.79, 1.1.1.81, 1.1.1.26
- 6-phospho-D-gluconate:NADP+ 2-oxidoreductase (decarboxylating) (rxn01115): NADP(+) + 6-phospho-D-gluconate => NADPH + CO2 + D-ribulose 5-phosphate [cytoplasm]. Genes: peg.3624. EC 1.1.1.44
- (S)-3-hydroxyacyl-CoA:NAD+ oxidoreductase (rxn04750): 3-oxoadipyl-CoA + NADH + H(+) <=> (3S)-3-hydroxyadipyl-CoA + NAD(+) [cytoplasm]. Genes: peg.2725 or peg.4312. EC 1.1.1.35
- L-homoserine:NADP+ oxidoreductase (rxn01302): NADP(+) + L-homoserine <=> NADPH + H(+) + L-aspartate 4-semialdehyde [cytoplasm]. Genes: peg.4235 or peg.2653. EC 1.1.1.3
- L-Homoserine:NAD+ oxidoreductase (rxn01301): NADH + H(+) + L-aspartate 4-semialdehyde <=> NAD(+) + L-homoserine [cytoplasm]. Genes: peg.4235 or peg.2653. EC 1.1.1.3
- 3-Isopropylmalate:NAD+ oxidoreductase (rxn03062): NADH + (2S)-2-isopropyl-3-oxosuccinate + H(+) <=> NAD(+) + (2R,3S)-3-isopropylmalate [cytoplasm]. Genes: peg.2461. EC 1.1.1.85
- (R)-2,3-Dihydroxy-3-methylbutanoate:NADP+ oxidoreductase (isomerizing) (rxn03068): NADP(+) + (2R)-2,3-dihydroxy-3-methylbutanoate <=> NADPH + 3-hydroxy-3-methyl-2-oxobutanoate + H(+) [cytoplasm]. Genes: peg.160. EC 1.1.1.86
- R01652 (rxn01208): (2S)-2-isopropyl-3-oxosuccinate + H(+) => CO2 + 4-methyl-2-oxopentanoate [cytoplasm]. EC 1.1.1.85
- 4-phospho-D-erythronate:NAD+ 2-oxidoreductase (rxn02939): NADH + (R)-3-hydroxy-2-oxo-4-phosphooxybutanoate + H(+) <=> 4-phospho-D-erythronate + NAD(+) [cytoplasm]. Genes: peg.2081. EC 1.1.1.290
- 3-Phospho-D-glycerate:NAD+ 2-oxidoreductase (rxn01101): NADH + H(+) + 3-phosphooxypyruvate <=> NAD(+) + (2R)-3-phosphoglycerate [cytoplasm]. Genes: peg.264 or peg.2451 or peg.3360. EC 1.1.1.95
- L-threonine:NAD+ oxidoreductase (rxn01068): (2S)-2-amino-3-oxobutanoate + NADH + H(+) <=> NAD(+) + L-threonine [cytoplasm]. Genes: peg.3612. EC 1.1.1.103
- Shikimate:NADP+ 3-oxidoreductase (rxn01740): NADP(+) + shikimate <=> NADPH + H(+) + 3-dehydroshikimate [cytoplasm]. Genes: peg.56. EC 1.1.1.25
- oxalosuccinate carboxy-lyase (2-oxoglutarate-forming) (rxn00199): (S)-oxalosuccinate + H(+) => 2-oxoglutarate + CO2 [cytoplasm]. Genes: peg.1127. EC 1.1.1.42
- NAD-dependent threonine 4-phosphate dehydrogenase (rxn03951): NADH + (2S)-2-amino-3-oxo-4-(phosphonatooxy)butanoate(3-) + 2 H(+) <=> NAD(+) + 4-(phosphooxy)-L-threonine [cytoplasm]. Genes: peg.439. EC 1.1.1.262
- R07406 (rxn05116): (2S)-2-amino-3-oxo-4-(phosphonatooxy)butanoate(3-) + 2 H(+) => 3-amino-2-oxopropyl phosphate + CO2 [cytoplasm]. EC 1.1.1.262
- 4-methyl-3-oxo-hexanoyl-ACP:NADP+ oxidoreductase (rxn05360): 4-methyl-3-hydroxy-hexanoyl-ACP + NADP(+) <=> 4-methyl-3-oxo-hexanoyl-ACP + NADPH [cytoplasm]. Genes: peg.1996. EC 1.1.1.0
- 6-methyl-3-oxo-octanoyl-ACP:NADP+ oxidoreductase (rxn05364): 6-methyl-3-hydroxy-octanoyl-ACP + NADP(+) <=> 6-methyl-3-oxo-octanoyl-ACP + NADPH [cytoplasm]. Genes: peg.1996. EC 1.1.1.0
- 8-methyl-3-oxo-decanoyl-ACP:NADP+ oxidoreductase (rxn05368): 8-methyl-3-hydroxy-decanoyl-ACP + NADP(+) <=> 8-methyl-3-oxo-decanoyl-ACP + NADPH [cytoplasm]. Genes: peg.1996. EC 1.1.1.0
- 10-methyl-3-oxo-dodecanoyl-ACP:NADP+ oxidoreductase (rxn05372): NADP(+) + 10-methyl-3-hydroxy-dodecanoyl-ACP <=> NADPH + 10-methyl-3-oxo-dodecanoyl-ACP [cytoplasm]. Genes: peg.1996. EC 1.1.1.0
- 12-methyl-3-oxo-tetra-decanoyl-ACP:NADP+ oxidoreductase (rxn05376): NADP(+) + 12-methyl-3-hydroxy-tetra-decanoyl-ACP <=> NADPH + 12-methyl-3-oxo-tetra-decanoyl-ACP [cytoplasm]. Genes: peg.1996. EC 1.1.1.0
- 14-methyl-3-oxo-hexa-decanoyl-ACP:NADP+ oxidoreductase (rxn05380): NADP(+) + 14-methyl-3-hydroxy-hexa-decanoyl-ACP <=> NADPH + 14-methyl-3-oxo-hexa-decanoyl-ACP [cytoplasm]. Genes: peg.1996. EC 1.1.1.0
- 5-methyl-3-oxo-hexanoyl-ACP:NADP+ oxidoreductase (rxn05385): 5-methyl-3-hydroxy-hexanoyl-ACP + NADP(+) <=> 5-methyl-3-oxo-hexanoyl-ACP + NADPH [cytoplasm]. Genes: peg.1996. EC 1.1.1.0
- 7-methyl-3-oxo-octanoyl-ACP:NADP+ oxidoreductase (rxn05389): 7-methyl-3-hydroxy-octanoyl-ACP + NADP(+) <=> 7-methyl-3-oxo-octanoyl-ACP + NADPH [cytoplasm]. Genes: peg.1996. EC 1.1.1.0
- 9-methyl-3-oxo-decanoyl-ACP:NADP+ oxidoreductase (rxn05393): 9-methyl-3-hydroxy-decanoyl-ACP + NADP(+) <=> 9-methyl-3-oxo-decanoyl-ACP + NADPH [cytoplasm]. Genes: peg.1996. EC 1.1.1.0
- 11-methyl-3-oxo-dodecanoyl-ACP:NADP+ oxidoreductase (rxn05397): NADP(+) + 11-methyl-3-hydroxy-dodecanoyl-ACP <=> NADPH + 11-methyl-3-oxo-dodecanoyl-ACP [cytoplasm]. Genes: peg.1996. EC 1.1.1.0
- 13-methyl-3-oxo-tetra-decanoyl-ACP:NADP+ oxidoreductase (rxn05401): NADP(+) + 13-methyl-3-hydroxy-tetra-decanoyl-ACP <=> NADPH + 13-methyl-3-oxo-tetra-decanoyl-ACP [cytoplasm]. Genes: peg.1996. EC 1.1.1.0
- 15-methyl-3-oxo-hexa-decanoyl-ACP:NADP+ oxidoreductase (rxn05405): NADP(+) + 15-methyl-3-hydroxy-hexa-decanoyl-ACP <=> NADPH + 15-methyl-3-oxo-hexa-decanoyl-ACP [cytoplasm]. Genes: peg.1996. EC 1.1.1.0
- 4-methyl-3-oxo-pentanoyl-ACP:NADP+ oxidoreductase (rxn05410): 4-methyl-3-hydroxy-pentanoyl-ACP + NADP(+) <=> 4-methyl-3-oxo-pentanoyl-ACP + NADPH [cytoplasm]. Genes: peg.1996. EC 1.1.1.0
- 6-methyl-3-oxo-heptanoyl-ACP:NADP+ oxidoreductase (rxn05414): 6-methyl-3-hydroxy-heptanoyl-ACP + NADP(+) <=> 6-methyl-3-oxo-heptanoyl-ACP + NADPH [cytoplasm]. Genes: peg.1996. EC 1.1.1.0
- 8-methyl-3-oxo-nonanoyl-ACP:NADP+ oxidoreductase (rxn05418): 8-methyl-3-hydroxy-nonanoyl-ACP + NADP(+) <=> 8-methyl-3-oxo-nonanoyl-ACP + NADPH [cytoplasm]. Genes: peg.1996. EC 1.1.1.0
- 10-methyl-3-oxo-undecanoyl-ACP:NADP+ oxidoreductase (rxn05422): NADP(+) + 10-methyl-3-hydroxy-undecanoyl-ACP <=> NADPH + 10-methyl-3-oxo-undecanoyl-ACP [cytoplasm]. Genes: peg.1996. EC 1.1.1.0
- 12-methyl-3-oxo-tridecanoyl-ACP:NADP+ oxidoreductase (rxn05426): NADP(+) + 12-methyl-3-hydroxy-tridecanoyl-ACP <=> NADPH + 12-methyl-3-oxo-tridecanoyl-ACP [cytoplasm]. Genes: peg.1996. EC 1.1.1.0
- 14-methyl-3-oxo-pentadecanoyl-ACP:NADP+ oxidoreductase (rxn05430): NADP(+) + 14-methyl-3-hydroxy-pentadecanoyl-ACP <=> NADPH + 14-methyl-3-oxo-pentadecanoyl-ACP [cytoplasm]. Genes: peg.1996. EC 1.1.1.0
- 3-Hydroxyoctodecanoyl-ACP:NADP+ oxidoreductase (rxn05461): 3-Hydroxyoctodecanoyl-ACP + NADP(+) <=> 3-Oxooctodecanoyl-ACP + NADPH [cytoplasm]. Genes: peg.1996. EC 1.1.1.0
- 3-Hydroxy-2-methylpropanoate:NAD+ oxidoreductase (rxn01480): NADH + H(+) + 2-methyl-3-oxopropanoate <=> 3-hydroxy-2-methylpropanoate + NAD(+) [cytoplasm]. Genes: peg.2725 or peg.4302 or peg.4312. EC 1.1.1.31
- (R)-Mevalonate:NADP+ oxidoreductase (CoA acylating) (rxn01501): (3S)-3-hydroxy-3-methylglutaryl-CoA + 2 NADPH + 2 H(+) => CoA + (R)-mevalonate + 2 NADP(+) [cytoplasm]. Genes: peg.4057. EC 1.1.1.34
- dTDP-6-deoxy-L-mannose:NADP+ 4-oxidoreductase (rxn02003): dTDP-4-dehydro-beta-L-rhamnose + NADPH + H(+) <=> dTDP-beta-L-rhamnose + NADP(+) [cytoplasm]. EC 1.1.1.133
- L-histidinal:NAD+ oxidoreductase (rxn00863): L-histidine + NADH + 2 H(+) <=> NAD(+) + L-histidinal + H2O [cytoplasm]. Genes: peg.1119. EC 1.1.1.23
- L-Histidinol:NAD+ oxidoreductase (rxn02159): L-histidinol + NAD(+) <=> NADH + H(+) + L-histidinal [cytoplasm]. Genes: peg.1119. EC 1.1.1.23
- (S)-Lactate:ferricytochrome-c 2-oxidoreductase (rxn00145): (S)-lactate + 2 Cytochrome c3 <=> pyruvate + 2 Cytochrome c2 [cytoplasm]. Genes: peg.3709. EC 1.1.2.3
- acyl-CoA dehydrogenase (decanoyl-CoA) (rxn10012): NADH + (2E)-decenoyl-CoA + H(+) => decanoyl-CoA + NAD(+) [cytoplasm]. Genes: peg.1717 or peg.2203. EC 1.1.1, 1.3.99.3
- 1-Deoxy-D-xylulose-5-phosphate isomeroreductase (rxn03958): NADP(+) + 2-C-methyl-D-erythritol 4-phosphate <=> NADPH + H(+) + 1-deoxy-D-xylulose 5-phosphate [cytoplasm]. Genes: peg.2226. EC 1.1.1.267
- 2,3-Dihydroxy-3-methylbutanoate:NADP+ oxidoreductase (isomerizing) (rxn02186): (2S)-2-acetolactate + NADPH + H(+) <=> NADP(+) + (2R)-2,3-dihydroxy-3-methylbutanoate [cytoplasm]. Genes: peg.160. EC 1.1.1.86
- (S)-hydroxyhexanoyl-CoA:NAD+ oxidoreductase (rxn03249): 3-oxohexanoyl-CoA + NADH + H(+) <=> (3S)-hydroxyhexanoyl-CoA + NAD(+) [cytoplasm]. Genes: peg.2725 or peg.4312. EC 1.1.1.35
- (S)-3-hydroxydodecanoyl-CoA:NAD+ oxidoreductase (rxn03242): NADH + 3-oxododecanoyl-CoA + H(+) <=> (3S)-3-hydroxydodecanoyl-CoA + NAD(+) [cytoplasm]. Genes: peg.2725 or peg.4312. EC 1.1.1.35, 1.1.1.211
- (S)-3-Hydroxytetradecanoyl-CoA:NAD+ oxidoreductase (rxn06777): 3-oxotetradecanoyl-CoA + NADH + H(+) <=> (3S)-hydroxytetradecanoyl-CoA + NAD(+) [cytoplasm]. Genes: peg.2725 or peg.4312. EC 1.1.1.35, 1.1.1.211
- (2S,3S)-3-hydroxy-2-methylbutanoyl-CoA:NAD+ oxidoreductase (rxn02933): 2-methyl-3-oxobutanoyl-CoA + NADH + H(+) <=> (2S,3S)-3-hydroxy-2-methylbutanoyl-CoA + NAD(+) [cytoplasm]. Genes: peg.2725 or peg.4312. EC 1.1.1.35, 1.1.1.178
- IMP:NAD+ oxidoreductase (rxn00834): IMP + NAD(+) + H2O <=> XMP + NADH + H(+) [cytoplasm]. Genes: peg.757. EC 1.1.1.205
- (R)-2,3-Dihydroxy-3-methylpentanoate:NADP+ oxidoreductase (isomerizing) (rxn03435): (R)-3-hydroxy-3-methyl-2-oxopentanoate + NADPH + H(+) <=> (2R,3R)-2,3-dihydroxy-3-methylpentanoate + NADP(+) [cytoplasm]. Genes: peg.160. EC 1.1.1.86
- 2-Acetolactate methylmutase (rxn02187): (2S)-2-acetolactate <=> 3-hydroxy-3-methyl-2-oxobutanoate [cytoplasm]. Genes: peg.160. EC 1.1.1.86, 5.4.99.3
- (S)-3-Hydroxybutanoyl-CoA:NAD+ oxidoreductase (rxn01451): acetoacetyl-CoA + NADH + H(+) <=> (3S)-3-hydroxybutanoyl-CoA + NAD(+) [cytoplasm]. Genes: peg.2725 or peg.4312. EC 1.1.1.35
- beta-D-Glucose-6-phosphate:NADP+ 1-oxoreductase (rxn01975): 6-phospho-D-glucono-1,5-lactone + NADPH + H(+) <=> beta-D-glucose 6-phosphate + NADP(+) [cytoplasm]. Genes: peg.3622. EC 1.1.1.49
- Isocitrate:NADP+ oxidoreductase (rxn01387): (S)-oxalosuccinate + NADPH + H(+) <=> NADP(+) + isocitrate(3-) [cytoplasm]. Genes: peg.1127. EC 1.1.1.42
- (S)-2-Aceto-2-hydroxybutanoate:NADP+ oxidoreductase (isomerizing) (rxn03436): (R)-3-hydroxy-3-methyl-2-oxopentanoate <=> (S)-2-ethyl-2-hydroxy-3-oxobutanoate [cytoplasm]. Genes: peg.160. EC 1.1.1.86, 5.4.99.3
- (S)-3-Hydroxyhexadecanoyl-CoA:NAD+ oxidoreductase (rxn03239): 3-oxohexadecanoyl-CoA + NADH + H(+) <=> (3S)-hydroxyhexadecanoyl-CoA + NAD(+) [cytoplasm]. Genes: peg.2725 or peg.4312. EC 1.1.1.35, 1.1.1.211
- sn-Glycerol-3-phosphate:(acceptor) 2-oxidoreductase (rxn00616): FADH2 + 2 H(+) + dihydroxyacetone phosphate <=> FAD + sn-glycerol 3-phosphate [cytoplasm]. Genes: peg.3387 or (peg.3474 and peg.3475) or peg.3476. EC 1.1.5.3
- (R)-Lactate:NAD+ oxidoreductase (rxn00500): NADH + H(+) + pyruvate <=> NAD(+) + (R)-lactate [cytoplasm]. Genes: peg.2933. EC 1.1.1.28
- lactate oxidation (rxn08792): ubiquinol-8 + pyruvate <=> ubiquinone-8 + (S)-lactate [cytoplasm]. Genes: peg.3709. EC 1.1.2.3
- L-Lactate dehydrogenase (menaquinone) (rxn08793): menaquinone-8 + (S)-lactate => menaquinol-8 + pyruvate [cytoplasm]. Genes: peg.3709. EC 1.1.2.3
- (S)-malate:NAD+ oxidoreductase (decarboxylating) (rxn00159): (S)-malate + NAD(+) => NADH + CO2 + pyruvate [cytoplasm]. Genes: peg.1174. EC 1.1.1.38
- (S)-malate:NAD+ oxidoreductase (rxn00248): NADH + H(+) + oxaloacetate <=> (S)-malate + NAD(+) [cytoplasm]. Genes: peg.4030. EC 1.1.1.37
- (S)-Malate:NADP+ oxidoreductase(oxaloacetate-decarboxylating) (rxn00161): (S)-malate + NADP(+) => NADPH + CO2 + pyruvate [cytoplasm]. Genes: peg.2650. EC 1.1.1.40
- (S)-hydroxyoctanoyl-CoA:NAD+ oxidoreductase (rxn03246): 3-oxooctanoyl-CoA + NADH + H(+) <=> (3S)-hydroxyoctanoyl-CoA + NAD(+) [cytoplasm]. Genes: peg.2725 or peg.4312. EC 1.1.1.35
- (R)-3-Hydroxybutanoyl-CoA:NADP+ oxidoreductase (rxn01453): acetoacetyl-CoA + NADPH + H(+) <=> (3R)-3-hydroxybutanoyl-CoA + NADP(+) [cytoplasm]. Genes: peg.3420. EC 1.1.1.36
- UDP-glucose:NAD+ 6-oxidoreductase (rxn00211): UDP-alpha-D-glucuronate + 2 NADH + 3 H(+) <=> UDP-alpha-D-glucose + 2 NAD(+) + H2O [cytoplasm]. Genes: peg.3507. EC 1.1.1.22
- (S)-hydroxydecanoyl-CoA:NAD+ oxidoreductase (rxn03244): 3-oxodecanoyl-CoA + NADH + H(+) <=> (3S)-hydroxydecanoyl-CoA + NAD(+) [cytoplasm]. Genes: peg.2725 or peg.4312. EC 1.1.1.35, 1.1.1.211
- D-Mannitol-1-phosphate:NAD+ 5-oxidoreductase (rxn00546): beta-D-fructose 6-phosphate + NADH + H(+) <=> D-mannitol 1-phosphate + NAD(+) [cytoplasm]. Genes: peg.3769. EC 1.1.1.17
- D-glucose-6-phosphate:NADP+ 1-oxidoreductase (rxn00604): 6-phospho-D-glucono-1,5-lactone + NADPH + H(+) <=> D-glucose 6-phosphate + NADP(+) [cytoplasm]. Genes: peg.3622. EC 1.1.1.49
- 5-amino-6-(5-phosphoribitylamino)uracil:NADP+ 1'-oxidoreductase (rxn02474): 5-Amino-6--5-phosphoribitylaminouracil + NADP(+) <=> 5-Amino-6--5-phosphoribosylaminouracil + NADPH + H(+) [cytoplasm]. Genes: peg.2243. EC 1.1.1.193
- sn-Glycerol-3-phosphate:NAD+ 2-oxidoreductase (rxn00611): NADH + H(+) + dihydroxyacetone phosphate <=> NAD(+) + sn-glycerol 3-phosphate [cytoplasm]. Genes: peg.2620. EC 1.1.1.94, 1.1.1.8
- sn-glycerol 3-phosphate:ubiquinone-8 oxidoreductase (rxn08556): ubiquinone-8 + sn-glycerol 3-phosphate => ubiquinol-8 + dihydroxyacetone phosphate [cytoplasm]. Genes: peg.3387 or (peg.3474 and peg.3475 and peg.3476). EC 1.1.5.3
- glycerol-3-phosphate dehydrogenase (menaquinone-8) (rxn08557): menaquinone-8 + sn-glycerol 3-phosphate => menaquinol-8 + dihydroxyacetone phosphate [cytoplasm]. Genes: peg.3387 or (peg.3474 and peg.3475 and peg.3476). EC 1.1.99.5
- Glycerol:NAD+ oxidoreductase (rxn00763): NADH + D-glyceraldehyde + H(+) <=> NAD(+) + glycerol [cytoplasm]. Genes: peg.248 or peg.2008 or peg.26. EC 1.1.1.1
- ethanol:NAD+ oxidoreductase (rxn00543): ethanol + NAD(+) <=> NADH + H(+) + acetaldehyde [cytoplasm]. Genes: peg.248 or peg.2008 or peg.26. EC 1.1.1.1, 1.1.1.284
- R03758 (rxn02666): (2S)-2-amino-3-oxobutanoate + H(+) => aminoacetone + CO2 [cytoplasm]. EC 1.1.1.381
- (R)-Pantoate:NADP+ 2-oxidoreductase (rxn01790): NADP(+) + (R)-pantoate <=> NADPH + H(+) + 2-dehydropantoate [cytoplasm]. Genes: peg.160 or peg.2279. EC 1.1.1.169, 1.1.1.86
- sn-Glycerol-3-phosphate:NADP+ 2-oxidoreductase (rxn00612): NADP(+) + sn-glycerol 3-phosphate <=> NADPH + H(+) + dihydroxyacetone phosphate [cytoplasm]. Genes: peg.2620. EC 1.1.1.94
- anaerobic glycerol-3-phosphate dehydrogenase (rxn08558): sn-glycerol 3-phosphate + 2-demethylmenaquinone-8 => 2-demethylmenaquinol-8 + dihydroxyacetone phosphate [cytoplasm]. Genes: peg.3387 or (peg.3474 and peg.3475 and peg.3476). EC 1.1.5.3
